# DNA damage response > DNA damage sensing and signalling

Organism: Solanum tuberosum
Source: MapMan bin assignment (PLAZA 5.0)

DNA damage response > DNA damage sensing and signalling > DNA damage response regulator (SOG1) (2):
LOC102582119, LOC102583361

DNA damage response > DNA damage sensing and signalling > DNA damage checkpoint activation (6):
PGSC0003DMG401009319, LOC102578796, LOC102598005, LOC102585546, LOC102593069, PGSC0003DMG402009319

Identifier: 14.1
Parent bin: DNA damage response
Child terms with annotated genes: DNA damage response > DNA damage sensing and signalling > DNA damage response regulator (SOG1) (2); DNA damage response > DNA damage sensing and signalling > DNA damage checkpoint activation (6)
